Pathway: Tyrosine metabolism - Bradyrhizobium amphicarpaeae
KEGG pathway brq00350
Organism: Bradyrhizobium amphicarpaeae (Prokaryotes > Bacteria > Alphaproteobacteria > Bradyrhizobium)
Derived from the reference map by orthology, which does not show that the pathway is active here.
Class: Metabolism > Amino acid metabolism

Tyrosine degradation, tyrosine => homogentisate (module M00044, partly present)
Step 1: L-Tyrosine <=> 3-(4-Hydroxyphenyl)pyruvate. L-Tyrosine + 2-Oxoglutarate <=> 3-(4-Hydroxyphenyl)pyruvate + L-Glutamate (R00734, EC 2.6.1.1, 2.6.1.9). Catalysed by aspartate aminotransferase: CIT40_04415; histidinol-phosphate aminotransferase: hisC (CIT40_02830).
Step 2: 3-(4-Hydroxyphenyl)pyruvate => Homogentisate. 3-(4-Hydroxyphenyl)pyruvate + Oxygen <=> Homogentisate + CO2 (R02521, EC 1.13.11.27). Catalysed by 4-hydroxyphenylpyruvate dioxygenase: hppD (CIT40_00725).
Step 3: Homogentisate => 4-Maleylacetoacetate. Homogentisate + Oxygen <=> 4-Maleylacetoacetate (R02519, EC 1.13.11.5). Catalysed by homogentisate 1,2-dioxygenase: hmgA (CIT40_00705).
Step 4: 4-Maleylacetoacetate <=> 4-Fumarylacetoacetate (R03181, EC 5.2.1.2). Catalysed by maleylacetoacetate isomerase: maiA (CIT40_01850).
Step 5: 4-Fumarylacetoacetate => Acetoacetate + Fumarate. Acetoacetate + Fumarate <=> 4-Fumarylacetoacetate + H2O (R01364, EC 3.7.1.2). Catalysed by fumarylacetoacetase: fahA (CIT40_00710).

Homoprotocatechuate degradation, homoprotocatechuate => 2-oxohept-3-enedioate (module M00533, partly present)
Step 1: 3,4-Dihydroxyphenylacetate <=> 2-Hydroxy-5-carboxymethylmuconate semialdehyde. 3,4-Dihydroxyphenylacetate + Oxygen <=> 2-Hydroxy-5-carboxymethylmuconate semialdehyde (R03303, EC 1.13.11.15). Catalysed by 3,4-dihydroxyphenylacetate 2,3-dioxygenase: hpaD (CIT40_07650).
Step 2: 2-Hydroxy-5-carboxymethylmuconate semialdehyde <=> 5-Carboxymethyl-2-hydroxymuconate. 2-Hydroxy-5-carboxymethylmuconate semialdehyde + NAD+ + H2O <=> 5-Carboxymethyl-2-hydroxymuconate + NADH + H+ (R04418, EC 1.2.1.60). Catalysed by 5-carboxymethyl-2-hydroxymuconic-semialdehyde dehydrogenase: hpaE (CIT40_09320).
Step 3: 5-Carboxymethyl-2-hydroxymuconate <=> 5-Carboxy-2-oxohept-3-enedioate (R04379, EC 5.3.3.10). Catalysed by 5-carboxymethyl-2-hydroxymuconate isomerase: CIT40_09325.
Step 4: 5-Carboxy-2-oxohept-3-enedioate => 2-Hydroxyhepta-2,4-dienedioate. Reaction R04380. No gene is listed for this step.
Step 5: 2-Hydroxyhepta-2,4-dienedioate <=> 2-Oxohept-3-enedioate. Reaction R04134. No gene is listed for this step.

Further reactions
3,4-Dihydroxy-L-phenylalanine => Dopamine. 3,4-Dihydroxy-L-phenylalanine <=> Dopamine + CO2 (R02080, EC 4.1.1.28). Catalysed by aromatic-L-amino-acid/L-tryptophan decarboxylase: CIT40_21215.
L-Tyrosine => Tyramine. L-Tyrosine <=> Tyramine + CO2 (R00736, EC 4.1.1.28). Catalysed by aromatic-L-amino-acid/L-tryptophan decarboxylase: CIT40_21215.
Tyramine => 4-Hydroxyphenylacetaldehyde. Tyramine + H2O + Oxygen <=> 4-Hydroxyphenylacetaldehyde + Ammonia + Hydrogen peroxide (R02382, EC 1.4.3.4). Catalysed by monoamine oxidase: CIT40_32760.
2,5-Dihydroxybenzoate => Maleylpyruvate. 2,5-Dihydroxybenzoate + Oxygen <=> Maleylpyruvate (R02656, EC 1.13.11.4). Catalysed by gentisate 1,2-dioxygenase: gtdA (CIT40_01845).
3-Fumarylpyruvate => Pyruvate + Fumarate. 3-Fumarylpyruvate + H2O <=> Fumarate + Pyruvate (R01085, EC 3.7.1.20). Catalysed by fumarylpyruvate hydrolase: CIT40_21660, CIT40_25835.
2-Hydroxyhepta-2,4-dienedioate => 2,4-Dihydroxyhept-2-enedioate. 2-Hydroxyhepta-2,4-dienedioate + H2O <=> 2,4-Dihydroxyhept-2-enedioate (R06897, EC 4.2.1.-). Catalysed by 2-oxo-hept-3-ene-1,7-dioate hydratase: hpaH (CIT40_09330), hpaH (CIT40_29085).
2,4-Dihydroxyhept-2-enedioate => Succinate semialdehyde. Succinate semialdehyde + Pyruvate <=> 2,4-Dihydroxyhept-2-enedioate (R01647, EC 4.1.2.52). Catalysed by 4-hydroxy-2-oxoheptanedioate aldolase: CIT40_09340, CIT40_20525.
Succinate semialdehyde => Succinate. Succinate semialdehyde + NAD+ + H2O <=> Succinate + NADH + H+ (R00713, EC 1.2.1.16). Catalysed by succinate-semialdehyde dehydrogenase / glutarate-semialdehyde dehydrogenase: CIT40_31365.
Succinate semialdehyde => Succinate. Succinate semialdehyde + NADP+ + H2O <=> Succinate + NADPH + H+ (R00714, EC 1.2.1.16, 1.2.1.79). Catalysed by succinate-semialdehyde dehydrogenase / glutarate-semialdehyde dehydrogenase: CIT40_31365.
2-Oxohept-3-enedioate => 2,4-Dihydroxyhept-2-enedioate. 2-Oxohept-3-enedioate + H2O <=> 2,4-Dihydroxyhept-2-enedioate (R04132, EC 4.2.1.-). Catalysed by 2-oxo-hept-3-ene-1,7-dioate hydratase: hpaH.
Dopamine => 3,4-Dihydroxyphenylacetaldehyde. Dopamine + H2O + Oxygen <=> 3,4-Dihydroxyphenylacetaldehyde + Ammonia + Hydrogen peroxide (R04300, EC 1.4.3.4). Catalysed by monoamine oxidase: CIT40_32760.
3-Methoxytyramine => 3-Methoxy-4-hydroxyphenylacetaldehyde. 3-Methoxytyramine + H2O + Oxygen <=> 3-Methoxy-4-hydroxyphenylacetaldehyde + Hydrogen peroxide + Ammonia (R04890, EC 1.4.3.4). Catalysed by monoamine oxidase: CIT40_32760.
L-Noradrenaline => 3,4-Dihydroxymandelaldehyde. L-Noradrenaline + H2O + Oxygen <=> 3,4-Dihydroxymandelaldehyde + Ammonia + Hydrogen peroxide (R02532, EC 1.4.3.4). Catalysed by monoamine oxidase: CIT40_32760.
L-Normetanephrine => 3-Methoxy-4-hydroxyphenylglycolaldehyde. L-Normetanephrine + H2O + Oxygen <=> 3-Methoxy-4-hydroxyphenylglycolaldehyde + Ammonia + Hydrogen peroxide (R04893, EC 1.4.3.4). Catalysed by monoamine oxidase: CIT40_32760.
L-Adrenaline => 3,4-Dihydroxymandelaldehyde. L-Adrenaline + H2O + Oxygen <=> 3,4-Dihydroxymandelaldehyde + Methylamine + Hydrogen peroxide (R02919, EC 1.4.3.4). Catalysed by monoamine oxidase: CIT40_32760.
L-Metanephrine => 3-Methoxy-4-hydroxyphenylglycolaldehyde. L-Metanephrine + H2O + Oxygen <=> 3-Methoxy-4-hydroxyphenylglycolaldehyde + Hydrogen peroxide + Methylamine (R04894, EC 1.4.3.4). Catalysed by monoamine oxidase: CIT40_32760.
(R)-3-(4-Hydroxyphenyl)lactate <=> 3-(4-Hydroxyphenyl)pyruvate. (R)-3-(4-Hydroxyphenyl)lactate + NAD+ <=> 3-(4-Hydroxyphenyl)pyruvate + NADH + H+ (R03337, EC 1.1.1.237). Catalysed by hydroxycarboxylate dehydrogenase B: CIT40_09065.
(R)-3-(4-Hydroxyphenyl)lactate <=> 3-(4-Hydroxyphenyl)pyruvate. (R)-3-(4-Hydroxyphenyl)lactate + NADP+ <=> 3-(4-Hydroxyphenyl)pyruvate + NADPH + H+ (R03339, EC 1.1.1.237). Catalysed by hydroxycarboxylate dehydrogenase B: CIT40_09065.
3,4-Dihydroxyphenylethyleneglycol <=> 3,4-Dihydroxymandelaldehyde. 3,4-Dihydroxyphenylethyleneglycol + NAD+ <=> 3,4-Dihydroxymandelaldehyde + NADH + H+ (R04880, EC 1.1.1.1). Catalysed by S-(hydroxymethyl)glutathione dehydrogenase / alcohol dehydrogenase: CIT40_23250, CIT40_28425, CIT40_29380; alcohol dehydrogenase, propanol-preferring: CIT40_08425, CIT40_13230, adhP (CIT40_20290), CIT40_22325.

Compounds on the reference map, across all species
Pyruvate; Succinate; L-Tyrosine; Fumarate; Phenol; Acetoacetate; Succinate semialdehyde; 3,4-Dihydroxy-L-phenylalanine; Tyramine; Hydroquinone; Homogentisate; L-Noradrenaline; 2,5-Dihydroxybenzoate; 4-Hydroxyphenylacetate; L-Adrenaline; 4-Coumarate; Dopaquinone; 4-Maleylacetoacetate; 3,5-Diiodo-L-tyrosine; 4-Fumarylacetoacetate; 3,4-Dihydroxyphenylacetate; 3-(4-Hydroxyphenyl)pyruvate; Maleic acid; L-Dopachrome; Thyroxine; Rosmarinate; Maleylpyruvate; N-Methyltyramine; Triiodothyronine; 3-Fumarylpyruvate; 3-Iodo-L-tyrosine; 2-Oxohept-3-enedioate; 4-Chlorophenylacetate; Dopamine; 4-Hydroxyphenylacetaldehyde; (R)-3-(4-Hydroxyphenyl)lactate; 3,4-Dihydroxyphenylacetaldehyde; 3-(3,4-Dihydroxyphenyl)pyruvate; 5-Carboxy-2-oxohept-3-enedioate; 5,6-Dihydroxyindole-2-carboxylate; 5-Carboxymethyl-2-hydroxymuconate; 3-Amino-3-(4-hydroxyphenyl)propanoate; 2-Hydroxy-5-carboxymethylmuconate semialdehyde; 4-(L-Alanin-3-yl)-2-hydroxy-cis,cis-muconate 6-semialdehyde; 5-(L-Alanin-3-yl)-2-hydroxy-cis,cis-muconate 6-semialdehyde; 4-Hydroxyphenylacetyl-CoA; 2-Hydroxy-3-(4-hydroxyphenyl)propenoate; 3,4-Dihydroxyphenylethyleneglycol; 3,4-Dihydroxymandelaldehyde; 5,6-Dihydroxyindole; Indole-5,6-quinone; 3,4-Dihydroxymandelate; 3-Methoxy-4-hydroxyphenylacetaldehyde; Homovanillate; 3-Methoxy-4-hydroxyphenylglycolaldehyde; 3-Methoxy-4-hydroxymandelate; Gentisate aldehyde; 3-Methoxytyramine; L-Metanephrine; L-Normetanephrine; 3-Hydroxyphenylacetate; 3-Methoxy-4-hydroxyphenylethyleneglycol; 4-Hydroxyphenylacetylglutamic acid; p-Hydroxyphenylacetylglycine; 2-Hydroxyhepta-2,4-dienedioate; 2-Carboxy-2,3-dihydro-5,6-dihydroxyindole; 4-Hydroxyphenylethanol; Salidroside; Stizolobate; Stizolobinate; Hordenine; 2,4-Dihydroxyhept-2-enedioate; 3,4-Dihydroxyphenylpropanoate; Cysteinyldopa; Phaeomelanin; Eumelanin; 5,6-Indolequinone-2-carboxylic acid; (R)-3-(3,4-Dihydroxyphenyl)lactate; Atromentin

Related pathways
Citrate cycle (TCA cycle); Phenylalanine metabolism; Phenylalanine, tyrosine and tryptophan biosynthesis; Pyruvate metabolism; Butanoate metabolism
